Organism: Pontivivens marinum. Proteins placed by automatic annotation (unreviewed entries).

Member: glucosamine-1-phosphate N-acetyltransferase (EC 2.3.1.157); UDP-N-acetylglucosamine diphosphorylase (EC 2.7.7.23). Genes: glmU (SAMN06273572_101196, A0A2C9CM86)
  alpha-D-glucosamine 1-phosphate + acetyl-CoA = N-acetyl-alpha-D-glucosamine 1-phosphate + CoA + H(+) [RHEA:13725]
  N-acetyl-alpha-D-glucosamine 1-phosphate + UTP + H(+) = UDP-N-acetyl-alpha-D-glucosamine + diphosphate [RHEA:13509]
Member: lipid-A-disaccharide synthase (EC 2.4.1.182). Genes: lpxB (SAMN06273572_102283, A0A2C9CQH5)
  a lipid X + a UDP-2-N,3-O-bis[(3R)-3-hydroxyacyl]-alpha-D-glucosamine = a lipid A disaccharide + UDP + H(+) [RHEA:67828]

Pathway: LPS lipid A biosynthesis (bacterial outer membrane biogenesis) in Pontivivens marinum.
